Oxidoreductases: acting on single donors with incorporation of molecular oxygen (oxygenases). The oxygen incorporated need not be derived from O2 (EC 1.13) in the metabolic network bigg_iJN746 of Pseudomonas putida (strain ATCC 47054 / DSM 6125 / CFBP 8728 / NCIMB 11950 / KT2440)

- Homogentisateoxygen 1 2 oxidoreductase decyclizing (HGNTOR): homogentisate + O2 => 4-maleylacetoacetate + H(+) [cytoplasm]. Genes: PP_4621. EC 1.13.11.5
- 2 5 dihydroxypyridine dioxygenase (PYRDOX): O2 + 2,5-dihydroxypyridine => H(+) + N-formylmaleamate [cytoplasm]. EC 1.13.11.9
- Catechol 2 3 dioxygenase m xylene (3MCAT23DOX): 3-methylcatechol + O2 => 2-Hydroxy-6-keto-2,4-heptadienoate [cytoplasm]. Genes: pWW0_097. EC 1.13.11.2, 1.13.11.39
- Catechol 2 3 dioxygenase (CAT23DOX): catechol + O2 => 2-Hydroxymuconate semialdehyde [cytoplasm]. Genes: pWW0_097. EC 1.13.11.2
- Catechol 1,2-dioxygenase; (CATDOX): catechol + O2 => Cis,cis-Muconate [cytoplasm]. Genes: PP_3713 or PP_3166. EC 1.13.11.1
- Protocatechuate 3 4 dioxygenase (PCADYOX): 3,4-dihydroxybenzoate + O2 => 3-carboxy-cis,cis-muconate + 2 H(+) [cytoplasm]. Genes: PP_4656 and PP_4655. EC 1.13.11.3
- Lysine oxygenase (LYSMO): L-lysine + O2 => CO2 + 5-aminopentanamide + H2O [cytoplasm]. Genes: PP_0383. EC 1.13.12.2
- 4 Hydroxyphenylpyruvateoxygen oxidoreductase (34HPPOR): 3-(4-hydroxyphenyl)pyruvate + O2 => CO2 + homogentisate [cytoplasm]. Genes: PP_3433. EC 1.13.11.27
- Catechol 2 3 dioxygenase (4MCAT23DOX): O2 + 4-methylcatechol => 2-hydroxy-5-methyl-cis,cis-muconic semialdehyde [cytoplasm]. Genes: pWW0_097. EC 1.13.11.2
